EMBL GEMs Meiothermus ruber DSM 1279: Valine, leucine, and isoleucine metabolism
Organism: Meiothermus ruber DSM 1279
19 reactions and 16 genes.
The model file names no subsystems; reactions are grouped by the subsystem or pathway that their identifiers have in BiGG, VMH, KEGG or MetaCyc, so a group may be only a fragment of its pathway.

reaction | equation | compartment | EC | gene rule | PMID
3-hydroxyisobutyryl-CoA hydrolase | H2O + (S)-3-Hydroxyisobutyryl-CoA => CoA + H+ + 3-Hydroxy-2-methylpropanoate | cytosol | 3.1.2.4 | - | -
3-hydroxyisobutyrate dehydrogenase | NAD+ + 3-Hydroxy-2-methylpropanoate => H+ + NADH + (S)-Methylmalonate semialdehyde | cytosol | 1.1.1.35 | - | -
Acetolactate synthase | H+ + 2 Pyruvate => (S)-2-Acetolactate + CO2 | cytosol | 2.2.1.6 | WP_013014164.1 and WP_013014165.1 | -
Ketol-acid reductoisomerase (2,3-dihydroxy-3-methylbutanoate) | (R)-2,3-Dihydroxy-3-methylbutanoate + NADP+ <=> (S)-2-Acetolactate + H+ + NADPH | cytosol | 1.1.1.86 | WP_013014163.1 | -
Acyl CoA dehydrogenase  isobutyryl CoA | O2 + 2 Isobutyryl-CoA => 2 H2O + 2 2-Methylprop-2-enoyl-CoA | cytosol | 1.3.99.2 | WP_013012561.1 or WP_013013377.1 | -
Dihydroxy-acid dehydratase (2,3-dihydroxy-3-methylbutanoate) | (R)-2,3-Dihydroxy-3-methylbutanoate => 3-Methyl-2-oxobutanoate + H2O | cytosol | 4.2.1.9 | WP_013014100.1 | -
2-isopropylmalate synthase | 3-Methyl-2-oxobutanoate + Acetyl-CoA + H2O => 3-Carboxy-3-hydroxy-4-methylpentanoate + CoA + H+ | cytosol | 2.3.3.13 | WP_013014161.1 or WP_013014162.1 | -
2-isopropylmalate hydratase | 2-Isopropylmaleate + H2O <=> 3-Carboxy-3-hydroxy-4-methylpentanoate | cytosol | 4.2.1.33 | WP_013014103.1 and WP_013014106.1 | -
Valine transaminase | 2-Oxoglutarate + L-Valine <=> 3-Methyl-2-oxobutanoate + L-Glutamate | cytosol | 2.6.1.6 | WP_013014604.1 or WP_013015236.1 | -
Isoleucine transaminase | 2-Oxoglutarate + L-Isoleucine <=> (S)-3-Methyl-2-oxopentanoate + L-Glutamate | cytosol | 2.6.1.42 | WP_013014604.1 or WP_013015236.1 | -
Leucine transaminase | 2-Oxoglutarate + L-Leucine <=> 4-Methyl-2-oxopentanoate + L-Glutamate | cytosol | 2.6.1.67 | WP_013014604.1 | -
Leucine transaminase (irreversible) | 4-Methyl-2-oxopentanoate + L-Glutamate => 2-Oxoglutarate + L-Leucine | cytosol | 2.6.1.67 | WP_013015236.1 | -
3-isopropylmalate dehydrogenase | 3-Carboxy-2-hydroxy-4-methylpentanoate + NAD+ => 3-Carboxy-4-methyl-2-oxopentanoate + H+ + NADH | cytosol | 1.1.1.85 | WP_013014102.1 | -
2-Oxo-4-methyl-3-carboxypentanoate decarboxylation | 3-Carboxy-4-methyl-2-oxopentanoate + H+ => 4-Methyl-2-oxopentanoate + CO2 | cytosol | 1.1.1.85 | WP_013014102.1 (can also be spontaneous) | -
3-isopropylmalate dehydratase | 3-Carboxy-2-hydroxy-4-methylpentanoate <=> 2-Isopropylmaleate + H2O | cytosol | 4.2.1.33 | WP_013014103.1 and WP_013014106.1 | -
L-threonine deaminase | L-Threonine => 2-Oxobutanoate + Ammonium | cytosol | 4.3.1.19 | WP_013012973.1 or WP_013014959.1 or WP_013015169.1 | -
2-aceto-2-hydroxybutanoate synthase | 2-Oxobutanoate + H+ + Pyruvate => (S)-2-Aceto-2-hydroxybutanoate + CO2 | cytosol | 2.2.1.6 | WP_013014164.1 and WP_013014165.1 | -
Ketol-acid reductoisomerase (2-Acetolactate) | (S)-2-Aceto-2-hydroxybutanoate + H+ + NADPH <=> (R)-2,3-Dihydroxy-3-methylpentanoate + NADP+ | cytosol | 1.1.1.86 | WP_013014163.1 | -
Dihydroxy-acid dehydratase (2,3-dihydroxy-3-methylpentanoate) | (R)-2,3-Dihydroxy-3-methylpentanoate => (S)-3-Methyl-2-oxopentanoate + H2O | cytosol | 4.2.1.9 | WP_013014100.1 | -